Phytohormones > cytokinin > perception and signal transduction > A-type ARR response negative regulator
Ostreococcus lucimarinus, MapMan bin assignment (Mercator4 X4, Ensembl Plants 39)

Identifier: 11.4.2.5
Parent bin: Phytohormones > cytokinin > perception and signal transduction

Genes assigned to this bin (1):
- OSTLU_38278 (predicted protein)
